Organism: Lupinus albus
Source: MapMan bin assignment (PLAZA 5.0)

Poly(A)-specific ribonuclease (1):
Lalb_Chr15g0082171

CCR4-NOT complex (20):
Lalb_Chr03g0027031, Lalb_Chr25g0287611, Lalb_Chr14g0374941, Lalb_Chr01g0004061, Lalb_Chr06g0173441, Lalb_Chr01g0019041, Lalb_Chr21g0317121, Lalb_Chr19g0137531, Lalb_Chr14g0374841, Lalb_Chr07g0195691, Lalb_Chr24g0393431, Lalb_Chr03g0028311, Lalb_Chr20g0111041, Lalb_Chr12g0209071, Lalb_Chr14g0364401, Lalb_Chr13g0290371, Lalb_Chr24g0394301, Lalb_Chr06g0171321, Lalb_Chr02g0153781, Lalb_Chr06g0173911

MapMan bin: RNA processing > RNA surveillance > mRNA deadenylation-dependent decay > mRNA deadenylation
Identifier: 16.4.2.1
Parent bin: RNA processing > RNA surveillance > mRNA deadenylation-dependent decay
Child terms with annotated genes: RNA processing > RNA surveillance > mRNA deadenylation-dependent decay > mRNA deadenylation > poly(A)-specific ribonuclease (PARN) (1); RNA processing > RNA surveillance > mRNA deadenylation-dependent decay > mRNA deadenylation > CCR4-NOT complex (20)
